# Valine, leucine and isoleucine degradation - Geobacter metallireducens
KEGG pathway gme00280
Organism: Geobacter metallireducens (Prokaryotes > Bacteria > Thermodesulfobacteriota > Geobacter)
Derived from the reference map by orthology, which does not show that the pathway is active here.
Class: Metabolism > Amino acid metabolism

[Leucine degradation, leucine => acetoacetate + acetyl-CoA (module M00036, partly present)]
1. L-Leucine <=> 4-Methyl-2-oxopentanoate. L-Leucine + 2-Oxoglutarate <=> 4-Methyl-2-oxopentanoate + L-Glutamate (R01090, EC 2.6.1.42). Catalysed by branched-chain amino acid aminotransferase: ilvE (Gmet_2853).
2. 4-Methyl-2-oxopentanoate + Enzyme N6-(lipoyl)lysine => [Dihydrolipoyllysine-residue (2-methylpropanoyl)transferase] S-(3-methylbutanoyl)dihydrolipoyllysine. Reaction R07601 then R07602. No gene is listed for this step.
3. [Dihydrolipoyllysine-residue (2-methylpropanoyl)transferase] S-(3-methylbutanoyl)dihydrolipoyllysine => 3-Methylbutanoyl-CoA + Enzyme N6-(dihydrolipoyl)lysine. Reaction R04097. No gene is listed for this step.
4. Enzyme N6-(dihydrolipoyl)lysine => Enzyme N6-(lipoyl)lysine. Enzyme N6-(dihydrolipoyl)lysine + NAD+ <=> Enzyme N6-(lipoyl)lysine + NADH + H+ (R07618, EC 1.8.1.4). Catalysed by dihydrolipoyl dehydrogenase: lpdA-2 (Gmet_1896), lpdA-1 (Gmet_2764).
5. From the product of step 3: 3-Methylbutanoyl-CoA => 3-Methylcrotonyl-CoA. 3-Methylbutanoyl-CoA + FAD <=> 3-Methylcrotonyl-CoA + FADH2 (R04095, EC 1.3.8.4). Catalysed by isovaleryl-CoA dehydrogenase: Gmet_3289.
6. 3-Methylcrotonyl-CoA => 3-Methylglutaconyl-CoA. ATP + 3-Methylcrotonyl-CoA + HCO3- <=> ADP + Orthophosphate + 3-Methylglutaconyl-CoA (R04138, EC 6.4.1.4). Catalysed by 3-methylcrotonyl-CoA carboxylase alpha subunit: mccA (Gmet_3292); 3-methylcrotonyl-CoA carboxylase beta subunit: mccB (Gmet_3290).
7. 3-Methylglutaconyl-CoA <=> (S)-3-Hydroxy-3-methylglutaryl-CoA. (S)-3-Hydroxy-3-methylglutaryl-CoA <=> 3-Methylglutaconyl-CoA + H2O (R02085, EC 4.2.1.18). Catalysed by methylglutaconyl-CoA hydratase: Gmet_3291.
8. (S)-3-Hydroxy-3-methylglutaryl-CoA => Acetoacetate. (S)-3-Hydroxy-3-methylglutaryl-CoA <=> Acetyl-CoA + Acetoacetate (R01360, EC 4.1.3.4). Catalysed by hydroxymethylglutaryl-CoA lyase: Gmet_3293.

[Propanoyl-CoA metabolism, propanoyl-CoA => succinyl-CoA (module M00741, partly present)]
1. Propanoyl-CoA => (S)-Methylmalonyl-CoA. Reaction R01859. No gene is listed for this step.
2. (S)-Methylmalonyl-CoA <=> (R)-Methylmalonyl-CoA. (R)-Methylmalonyl-CoA <=> (S)-Methylmalonyl-CoA (R02765, EC 5.1.99.1). Catalysed by methylmalonyl-CoA/ethylmalonyl-CoA epimerase: mceE (Gmet_3253).
3. (R)-Methylmalonyl-CoA <=> Succinyl-CoA (R00833, EC 5.4.99.2). Catalysed by methylmalonyl-CoA mutase, N-terminal domain: Gmet_2209, Gmet_3251; methylmalonyl-CoA mutase, C-terminal domain: Gmet_1574, Gmet_2208.

[Further reactions]
* (S)-2-Methylbutanoyl-CoA => 2-Methylbut-2-enoyl-CoA. (S)-2-Methylbutanoyl-CoA + Acceptor <=> 2-Methylbut-2-enoyl-CoA + Reduced acceptor (R03172, EC 1.3.8.1). Catalysed by butyryl-CoA dehydrogenase: Gmet_1715.
* 2-Methylbut-2-enoyl-CoA => (2S,3S)-3-Hydroxy-2-methylbutanoyl-CoA. (2S,3S)-3-Hydroxy-2-methylbutanoyl-CoA <=> 2-Methylbut-2-enoyl-CoA + H2O (R04204, EC 4.2.1.17). Catalysed by 3-hydroxyacyl-CoA dehydrogenase / enoyl-CoA hydratase / 3-hydroxybutyryl-CoA epimerase: Gmet_2196.
* (2S,3S)-3-Hydroxy-2-methylbutanoyl-CoA <=> 2-Methylacetoacetyl-CoA. (2S,3S)-3-Hydroxy-2-methylbutanoyl-CoA + NAD+ <=> 2-Methylacetoacetyl-CoA + NADH + H+ (R04203, EC 1.1.1.35). Catalysed by 3-hydroxyacyl-CoA dehydrogenase / enoyl-CoA hydratase / 3-hydroxybutyryl-CoA epimerase: Gmet_2196.
* Acetyl-CoA <=> Acetoacetyl-CoA. 2 Acetyl-CoA <=> CoA + Acetoacetyl-CoA (R00238, EC 2.3.1.9). Catalysed by acetyl-CoA C-acetyltransferase: Gmet_1719, bamN (Gmet_2074), Gmet_2197, Gmet_2213, Gmet_2268, Gmet_3302.
* 2-Methylpropanoyl-CoA => 2-Methylprop-2-enoyl-CoA. 2-Methylpropanoyl-CoA + Acceptor <=> 2-Methylprop-2-enoyl-CoA + Reduced acceptor (R02661, EC 1.3.8.1). Catalysed by butyryl-CoA dehydrogenase: Gmet_1715.
* 2-Methylprop-2-enoyl-CoA => (S)-3-Hydroxyisobutyryl-CoA. 2-Methylprop-2-enoyl-CoA + H2O <=> (S)-3-Hydroxyisobutyryl-CoA (R04224, EC 4.2.1.17). Catalysed by 3-hydroxyacyl-CoA dehydrogenase / enoyl-CoA hydratase / 3-hydroxybutyryl-CoA epimerase: Gmet_2196.
* 3-Methylcrotonyl-CoA <=> 3-Hydroxyisovaleryl-CoA. 3-Hydroxyisovaleryl-CoA <=> 3-Methylcrotonyl-CoA + H2O (R04137, EC 4.2.1.17). Catalysed by 3-hydroxyacyl-CoA dehydrogenase / enoyl-CoA hydratase / 3-hydroxybutyryl-CoA epimerase: Gmet_2196.
* Acetoacetate <=> Acetoacetyl-CoA. Succinyl-CoA + Acetoacetate <=> Succinate + Acetoacetyl-CoA (R00410, EC 2.8.3.5). Catalysed by 3-oxoacid CoA-transferase subunit A: atoD (Gmet_3296); 3-oxoacid CoA-transferase subunit B: atoA (Gmet_3297).
* L-Valine <=> 3-Methyl-2-oxobutanoic acid. L-Valine + 2-Oxoglutarate <=> 3-Methyl-2-oxobutanoic acid + L-Glutamate (R01214, EC 2.6.1.42). Catalysed by branched-chain amino acid aminotransferase: ilvE.
* L-Isoleucine <=> (S)-3-Methyl-2-oxopentanoic acid. L-Isoleucine + 2-Oxoglutarate <=> (S)-3-Methyl-2-oxopentanoic acid + L-Glutamate (R02199, EC 2.6.1.42). Catalysed by branched-chain amino acid aminotransferase: ilvE.

[Compounds on the reference map, across all species]
Acetyl-CoA; Thiamin diphosphate; Succinyl-CoA; Propanoyl-CoA; L-Leucine; 3-Methyl-2-oxobutanoic acid; Acetoacetate; L-Valine; 4-Methyl-2-oxopentanoate; Acetoacetyl-CoA; 2-Methyl-3-oxopropanoate; (S)-3-Hydroxy-3-methylglutaryl-CoA; L-Isoleucine; 2-Methylpropanoyl-CoA; (S)-3-Methyl-2-oxopentanoic acid; (S)-Methylmalonyl-CoA; (R)-3-Amino-2-methylpropanoate; (R)-Methylmalonyl-CoA; Methylmalonate; 3-Methylbutanoyl-CoA; 3-Methylcrotonyl-CoA; 3-Methylglutaconyl-CoA; L-3-Aminoisobutanoate; 2-Methylacetoacetyl-CoA; 2-Methylbut-2-enoyl-CoA; 2-Methylprop-2-enoyl-CoA; (2S,3S)-3-Hydroxy-2-methylbutanoyl-CoA; Branched chain fatty acid; 3-Hydroxyisovaleryl-CoA; (S)-3-Hydroxyisobutyryl-CoA; (S)-3-Hydroxyisobutyrate; (S)-Methylmalonate semialdehyde; Enzyme N6-(lipoyl)lysine; Enzyme N6-(dihydrolipoyl)lysine; 3-Methyl-1-hydroxybutyl-ThPP; [Dihydrolipoyllysine-residue (2-methylpropanoyl)transferase] S-(3-methylbutanoyl)dihydrolipoyllysine; 2-Methyl-1-hydroxypropyl-ThPP; [Dihydrolipoyllysine-residue (2-methylpropanoyl)transferase] S-(2-methylpropanoyl)dihydrolipoyllysine; 2-Methyl-1-hydroxybutyl-ThPP; [Dihydrolipoyllysine-residue (2-methylpropanoyl)transferase] S-(2-methylbutanoyl)dihydrolipoyllysine; (S)-2-Methylbutanoyl-CoA; 3-Hydroxyisovalerate

[Related pathways]
* Citrate cycle (TCA cycle); Pyrimidine metabolism; Valine, leucine and isoleucine biosynthesis; Propanoate metabolism; Terpenoid backbone biosynthesis
